Protein modification > phosphorylation > protein tyrosine phosphatase (PTP) superfamily > atypical PTP phosphatase (PFA-DSP)
Brassica napus, MapMan bin assignment (PLAZA 5.0)

Identifier: 18.4.24.4
Parent bin: Protein modification > phosphorylation > protein tyrosine phosphatase (PTP) superfamily

Genes assigned to this bin (20):
A02p03570, A03p33120, A04p25370, A05p12670, A05p44320, A08p00580, A09p26550, A10p03500, A10p22720, BNapus_Darmor_BZH_scaffold_122p00280, BNapus_Darmor_BZH_scaffold_99p00300, C02p08380, C03p40300, C04p16560, C04p62480, C05p03190, C09p27400, C09p33680, C09p60690, C09p75920
